D-Amino acid metabolism - Pusillibacter faecalis
KEGG pathway pfaa00470
Organism: Pusillibacter faecalis (Prokaryotes > Bacteria > Clostridia > Pusillibacter)
Derived from the reference map by orthology, which does not show that the pathway is active here.
Class: Metabolism > Metabolism of other amino acids

[Reactions]
  L-Arginine <=> D-Arginine (R00567, EC 5.1.1.10). Catalysed by amino-acid racemase: MM59RIKEN_25830.
  L-Alanine <=> D-Alanine (R00401, EC 5.1.1.1). Catalysed by alanine racemase: alr (MM59RIKEN_16090), MM59RIKEN_32750.
  D-Alanine => D-Alanyl-D-alanine. ATP + 2 D-Alanine <=> ADP + Orthophosphate + D-Alanyl-D-alanine (R01150, EC 6.3.2.4). Catalysed by D-alanine-D-alanine ligase: ddlA (MM59RIKEN_24230).
  L-Aspartate <=> D-Aspartate (R00491, EC 5.1.1.13). Catalysed by aspartate racemase: MM59RIKEN_25880.
  L-Glutamine <=> D-Glutamine (R00579, EC 5.1.1.10). Catalysed by amino-acid racemase: MM59RIKEN_25830.
  D-Glutamate => UDP-N-acetylmuramoyl-L-alanyl-D-glutamate. ATP + UDP-N-acetylmuramoyl-L-alanine + D-Glutamate <=> ADP + Orthophosphate + UDP-N-acetylmuramoyl-L-alanyl-D-glutamate (R02783, EC 6.3.2.9). Catalysed by UDP-N-acetylmuramoylalanine--D-glutamate ligase: murD (MM59RIKEN_32460).
  L-Glutamate <=> D-Glutamate (R00260, EC 5.1.1.3). Catalysed by glutamate racemase: murI (MM59RIKEN_12550).
  L-Serine <=> D-Serine (R00589, EC 5.1.1.10). Catalysed by amino-acid racemase: MM59RIKEN_25830.
  L-Ornithine <=> D-Ornithine (R00672, EC 5.1.1.10). Catalysed by amino-acid racemase: MM59RIKEN_25830.
  L-Cysteine <=> D-Cysteine (R00903, EC 5.1.1.10). Catalysed by amino-acid racemase: MM59RIKEN_25830.
  LL-2,6-Diaminoheptanedioate <=> meso-2,6-Diaminoheptanedioate (R02735, EC 5.1.1.7). Catalysed by diaminopimelate epimerase: dapF (MM59RIKEN_28960).
  meso-2,6-Diaminoheptanedioate => L-Lysine. meso-2,6-Diaminoheptanedioate <=> L-Lysine + CO2 (R00451, EC 4.1.1.20). Catalysed by diaminopimelate decarboxylase: lysA (MM59RIKEN_08600).
  L-Lysine <=> D-Lysine (R00460, EC 5.1.1.10). Catalysed by amino-acid racemase: MM59RIKEN_25830.
